Chorismate biosynthesis in Saccharothrix syringae

Class: Metabolic intermediate biosynthesis. Proteins placed by automatic annotation (unreviewed entries).

Sub-pathway: chorismate from D-erythrose 4-phosphate and phosphoenolpyruvate
Step 1 of 7: 3-deoxy-7-phosphoheptulonate synthase (EC 2.5.1.54). Genes: EKG83_08125 (A0A5Q0GTW5), EKG83_10635 (A0A5Q0GV49), EKG83_20160 (A0A5Q0GZI6), EKG83_21230 (A0A5Q0H095), EKG83_32750 (A0A5Q0H6Q4), EKG83_10185 (A0A5Q0HCV9)
  D-erythrose 4-phosphate + phosphoenolpyruvate + H2O = 7-phospho-2-dehydro-3-deoxy-D-arabino-heptonate + phosphate [RHEA:14717]
Step 2 of 7: 3-dehydroquinate synthase (EC 4.2.3.4). Genes: aroB (EKG83_35980, A0A5Q0H7Z4)
  7-phospho-2-dehydro-3-deoxy-D-arabino-heptonate = 3-dehydroquinate + phosphate [RHEA:21968]
Step 3 of 7: 3-dehydroquinate dehydratase (EC 4.2.1.10). Genes: aroD (EKG83_38580, A0A5Q0HA73)
  3-dehydroquinate = 3-dehydroshikimate + H2O [RHEA:21096]
Step 4 of 7: shikimate dehydrogenase (NADP(+)) (EC 1.1.1.25). Genes: aroE (EKG83_29670, A0A5Q0H4D8)
  shikimate + NADP(+) = 3-dehydroshikimate + NADPH + H(+) [RHEA:17737]
Step 5 of 7: shikimate kinase (EC 2.7.1.71). Genes: aroK (EKG83_35985, A0A5Q0H861)
  shikimate + ATP = 3-phosphoshikimate + ADP + H(+) [RHEA:13121]
Step 6 of 7: 3-phosphoshikimate 1-carboxyvinyltransferase (EC 2.5.1.19). Genes: aroA (EKG83_42240, A0A5Q0HB74)
  3-phosphoshikimate + phosphoenolpyruvate = 5-O-(1-carboxyvinyl)-3-phosphoshikimate + phosphate [RHEA:21256]
Step 7 of 7: chorismate synthase (EC 4.2.3.5). Genes: aroC (EKG83_35990, A0A5Q0H7A0)
  5-O-(1-carboxyvinyl)-3-phosphoshikimate = chorismate + phosphate [RHEA:21020]
